Amino Acid Metabolism in Mesorhizobium alhagi CCNWXJ12 2
Subsystem of EMBL GEMs Mesorhizobium alhagi CCNWXJ12 2, a genome-scale metabolic model of Mesorhizobium alhagi CCNWXJ12 2. It holds 3 reactions and 4 genes.
The model file names no subsystems; reactions are grouped by the subsystem or pathway that their identifiers have in BiGG, VMH, KEGG or MetaCyc, so a group may be only a fragment of its pathway.

1. L-alanine dehydrogenase, EC 1.4.1.1
   L-Alanine + H2O + NAD+ → H+ + NADH + Ammonium + Pyruvate  (cytosol)
   Genes: WP_008836495.1

2. Ornithine transacetylase, EC 2.3.1.35
   N2-Acetyl-L-ornithine + L-Glutamate ⇌ N-Acetyl-L-glutamate + Ornithine  (cytosol)
   Genes: WP_008835010.1 or WP_008835148.1

3. Phenylacetate-CoA ligase (hydroxyphenylacetate), EC 6.2.1.-
   ATP + CoA + 4-Hydroxyphenylacetate → AMP + Diphosphate + 4 Hydroxyphenylacetyl CoA C29H42N7O18P3S  (cytosol)
   Genes: WP_008838244.1